Glycerophospholipid metabolism in Robbsia andropogonis

Class: Membrane lipid metabolism. Proteins placed by automatic annotation (unreviewed entries).

Member: glycerol-3-phosphate dehydrogenase [NAD(P)(+)] (EC 1.1.1.94); glycerol-3-phosphate dehydrogenase (NAD(+)) (EC 1.1.1.8). Genes: gpsA (WM40_01245, A0A0F5K6W2)
  sn-glycerol 3-phosphate + NAD(+) = dihydroxyacetone phosphate + NADH + H(+) [RHEA:11092]
  sn-glycerol 3-phosphate + NADP(+) = dihydroxyacetone phosphate + NADPH + H(+) [RHEA:11096]
